Cell cycle - Caulobacter - Gemmobacter fulvus
KEGG pathway gfu04112
Organism: Gemmobacter fulvus (Prokaryotes > Bacteria > Alphaproteobacteria > Gemmobacter)
Projected from a reference pathway through KEGG orthologs, so not all of it need apply to this organism.
Class: Cellular Processes > Cell growth and death

Cell cycle progression of Caulobacter crescentus is implemented by an elaborate transcriptional regulatory network. During the life cycle, Caulobacter divides asymmetrically producing two distinct cell types with specialized development programs. The sessile stalked cell immediately initiates a new round of division cycle, whereas the motile swarmer cell remains in the G1 phase for a defined interval before differentiating into the stalked cell and entering into the S phase. The division process is centered around three master regulator proteins, DnaA, GcrA, and CtrA. DnaA and GcrA together drive the synthesis of proteins needed to complete DNA replication. CtrA controls the transcription of a diverse group of genes, which are required for essential morphological, metabolic, and cell cycle events.

## Interactions and regulation (reference wiring, genes placed by orthology)
dnaA induces expression of KM031_00625 [dnaB].
KM031_00380 [cckA] activates KM031_14630 [chpT] by phosphorylation.
KM031_14630 [chpT] activates KM031_02530 [ctrA] by phosphorylation.
KM031_02530 [ctrA] induces expression of KM031_13465 [ftsQ], ftsZ, ftsA, KM031_13435 [ftsW], KM031_13440 [murG], KM031_11345 [ccrM], KM031_03110 [flp] and KM031_05555 [pleD].
lon inhibits KM031_11345 [ccrM].
The complex of KM031_15490 [clpP] + clpX inhibits KM031_02530 [ctrA].

## Genes
lon (KM031_02250): endopeptidase La [K01338; EC 3.4.21.53]
KM031_15490: ATP-dependent Clp protease proteolytic subunit [K01358; EC 3.4.21.92]
dnaA (KM031_08815): chromosomal replication initiator protein DnaA [K02313]
KM031_00625: replicative DNA helicase [K02314; EC 5.6.2.3]
KM031_05555: diguanylate cyclase [K02488; EC 2.7.7.65]
KM031_13440: UDP-N-acetylglucosamine--N-acetylmuramyl-(pentapeptide) pyrophosphoryl-undecaprenol N-acetylglucosamine transferase [K02563; EC 2.4.1.227]
KM031_03110: pilus assembly protein [K02651]
ftsZ (KM031_13475): cell division protein FtsZ [K03531]
clpX (KM031_15495): ATP-dependent Clp protease ATP-binding subunit ClpX [K03544]
KM031_13435: putative lipid II flippase FtsW [K03588; EC 2.4.99.28]
KM031_13465: cell division protein FtsQ/DivIB [K03589]
ftsA (KM031_13470): cell division protein FtsA [K03590]
rseP (KM031_02580): RIP metalloprotease RseP [K11749; EC 3.4.24.-]
KM031_11345: site-specific DNA-methyltransferase [K13581; EC 2.1.1.72]
KM031_02530: response regulator transcription factor [K13584]
KM031_00380: response regulator [K13587; EC 2.7.13.3]
KM031_14630: histidine phosphotransferase [K13588]
